Organism: Elaeis guineensis
Source: MapMan bin assignment (PLAZA 5.0)

Kinase component (1):
p5.00_sc00013_p0212

Kinase co-activator component (2):
p5.00_sc00089_p0023, p5.00_sc00089_p0022

MapMan bin: DNA damage response > DNA damage sensing and signalling > DNA damage checkpoint activation > ATR-ATRIP DNA damage sensor complex
Identifier: 14.1.3.1
Parent bin: DNA damage response > DNA damage sensing and signalling > DNA damage checkpoint activation
Child terms with annotated genes: DNA damage response > DNA damage sensing and signalling > DNA damage checkpoint activation > ATR-ATRIP DNA damage sensor complex > kinase component ATR (1); DNA damage response > DNA damage sensing and signalling > DNA damage checkpoint activation > ATR-ATRIP DNA damage sensor complex > kinase co-activator component ATRIP (2)
